Dimethylallyl diphosphate biosynthesis in Devosia limi DSM 17137

Class: Isoprenoid biosynthesis. Proteins placed by automatic annotation (unreviewed entries).

Sub-pathway: dimethylallyl diphosphate from (2E)-4-hydroxy-3-methylbutenyl diphosphate
Step 1 of 1: 4-hydroxy-3-methylbut-2-enyl diphosphate reductase (EC 1.17.7.4). Genes: ispH (VW29_15905, A0A0F5LM00)
  isopentenyl diphosphate + 2 oxidized [2Fe-2S]-[ferredoxin] + H2O = (2E)-4-hydroxy-3-methylbut-2-enyl diphosphate + 2 reduced [2Fe-2S]-[ferredoxin] + 2 H(+) [RHEA:24488]
  dimethylallyl diphosphate + 2 oxidized [2Fe-2S]-[ferredoxin] + H2O = (2E)-4-hydroxy-3-methylbut-2-enyl diphosphate + 2 reduced [2Fe-2S]-[ferredoxin] + 2 H(+) [RHEA:24825]
